MapMan bin: RNA biosynthesis > RNA polymerase II-dependent transcription > transcription co-activation > TAF module shared with SAGA/TFIId complexes > component TAF6
Species: Dioscorea dumetorum
Database: MapMan bin assignment (PLAZA 5.0)
Identifier: 15.3.4.1.2
Parent bin: RNA biosynthesis > RNA polymerase II-dependent transcription > transcription co-activation > TAF module shared with SAGA/TFIId complexes

Genes assigned to this bin (1):
- DDU775G0167
